Orc1 removal from chromatin

Organism: Saccharomyces cerevisiae
Source: Reactome R-SCE-68949

Inferred computationally, by protein orthology, from the curated human pathway; names of forms and residue numbers follow that pathway's proteins.

PMID: 11809796, 1110244, 11739726, 11931757

Parent pathway: Switching of origins to a post-replicative state

Steps:

1. Ubiquitinated Orc1 enters the cytosol
phospho-PolyUb,p-S,T-ORC1 [nucleoplasm] -> phospho-PolyUb,p-S,T-ORC1 [cytosol]
Where:
  phospho-PolyUb,p-S,T-ORC1: with O-phospho-L-serine, O-phospho-L-threonine, ubiquitinylated lysine
PMID: 11739726

Participating genes (1): ORC1